Pathway: Protein processing in endoplasmic reticulum - Ramlibacter tataouinensis
KEGG pathway rta04141
Organism: Ramlibacter tataouinensis (Prokaryotes > Bacteria > Betaproteobacteria > Ramlibacter)
Derived from the reference map by orthology, which does not show that the pathway is active here.
Class: Genetic Information Processing > Folding, sorting and degradation

## Genes
  htpG (Rta_34810): Candidate heat shock protein, HSP90 family [K04079]
  Rta_01185: small heat shock protein, HSP20 family-like protein [K13993]
  Rta_09830: heat shock protein-like protein [K13993]
  Rta_26530: small heat shock protein-like protein [K13993]
